ZNF674: predicted functional interactions
Reactome functional interaction network. Organism: Homo sapiens.

ZNF674 has a predicted functional interaction (classifier score) with KLF12 (0.89), KLF3 (0.89), SCRT1 (0.89), SP5 (0.89), VEZF1 (0.89), YY2 (0.89), ZBTB11 (0.94), ZBTB18 (0.92), ZBTB3 (0.89), ZBTB40 (0.89), ZBTB41 (0.88), ZBTB42 (0.89), ZBTB47 (0.89), ZFP28 (0.92), ZKSCAN8 (0.88), ZNF100 (0.89), ZNF101 (0.89), ZNF114 (0.89), ZNF138 (0.89), ZNF14 (0.94), ZNF141 (0.89), ZNF142 (0.89), ZNF18 (0.92), ZNF182 (0.91), ZNF19 (0.93), ZNF195 (0.89), ZNF20 (0.93), ZNF213 (0.89), ZNF232 (0.92), ZNF25 (0.93), ZNF253 (0.89), ZNF254 (0.88), ZNF257 (0.89), ZNF273 (0.89), ZNF275 (0.89), ZNF28 (0.93), ZNF287 (0.89), ZNF3 (0.89), ZNF30 (0.93), ZNF32 (0.89), ZNF322 (0.88), ZNF331 (0.89), ZNF33B (0.89), ZNF347 (0.93), ZNF358 (0.89), ZNF37A (0.92), ZNF382 (0.93), ZNF383 (0.89), ZNF396 (0.94), ZNF397 (0.92), ZNF408 (0.89), ZNF41 (0.91), ZNF429 (0.89), ZNF430 (0.89), ZNF433 (0.89), ZNF44 (0.88), ZNF441 (0.89), ZNF442 (0.89), ZNF443 (0.88), ZNF444 (0.92), ZNF45 (0.93), ZNF460 (0.89), ZNF479 (0.89), ZNF486 (0.89), ZNF492 (0.89), ZNF500 (0.89), ZNF502 (0.89), ZNF506 (0.88), ZNF517 (0.89), ZNF519 (0.88), ZNF562 (0.89), ZNF563 (0.88), ZNF57 (0.89), ZNF575 (0.89), ZNF597 (0.89), ZNF621 (0.88), ZNF625 (0.89), ZNF626 (0.88), ZNF627 (0.89), ZNF628 (0.89), ZNF652 (0.88), ZNF660 (0.89), ZNF664 (0.89), ZNF676 (0.89), ZNF679 (0.89), ZNF680 (0.88), ZNF681 (0.88), ZNF682 (0.89), ZNF692 (0.89), ZNF696 (0.89), ZNF697 (0.89), ZNF7 (0.93), ZNF700 (0.89), ZNF707 (0.89), ZNF709 (0.88), ZNF711 (0.93), ZNF713 (0.89), ZNF714 (0.89), ZNF716 (0.89), ZNF718 (0.89), ZNF730 (0.89), ZNF732 (0.89), ZNF736 (0.89), ZNF737 (0.88), ZNF75A (0.93), ZNF791 (0.89), ZNF799 (0.89), ZNF81 (0.93), ZNF823 (0.88), ZNF829 (0.89), ZNF844 (0.89), ZNF878 (0.89), ZNF883 (0.89), ZNF98 (0.89), ZSCAN23 (0.89), ZSCAN25 (0.89), ZSCAN30 (0.91), ZSCAN31 (0.89), ZSCAN4 (0.89), ZXDB (0.92).